Pathway: Valine, leucine and isoleucine biosynthesis - Ylistrum balloti (Ballot's saucer scallop)
KEGG pathway yba00290
Organism: Ylistrum balloti (Ballot's saucer scallop) (Eukaryotes > Animals > other Protostomes > Mollusks)
Genes are placed on KEGG's reference pathway by orthology. The organism may not use every step.
Only part of this genome's gene assignments is listed here.
Class: Metabolism > Amino acid metabolism

## Reactions
(S)-2-Acetolactate <=> 3-Hydroxy-3-methyl-2-oxobutanoic acid (R05071, EC 1.1.1.86). Catalysed by ketol-acid reductoisomerase: 132564253.
3-Hydroxy-3-methyl-2-oxobutanoic acid <=> (R)-2,3-Dihydroxy-3-methylbutanoate. (R)-2,3-Dihydroxy-3-methylbutanoate + NADP+ <=> 3-Hydroxy-3-methyl-2-oxobutanoic acid + NADPH + H+ (R04440, EC 1.1.1.86). Catalysed by ketol-acid reductoisomerase: 132564253.
(S)-2-Aceto-2-hydroxybutanoate <=> (R)-3-Hydroxy-3-methyl-2-oxopentanoate (R05069, EC 1.1.1.86). Catalysed by ketol-acid reductoisomerase: 132564253.
(R)-3-Hydroxy-3-methyl-2-oxopentanoate <=> (R)-2,3-Dihydroxy-3-methylpentanoate. (R)-2,3-Dihydroxy-3-methylpentanoate + NADP+ <=> (R)-3-Hydroxy-3-methyl-2-oxopentanoate + NADPH + H+ (R05068, EC 1.1.1.86). Catalysed by ketol-acid reductoisomerase: 132564253.
L-Threonine => 2-Oxobutanoate. L-Threonine <=> 2-Oxobutanoate + Ammonia (R00996, EC 4.3.1.19). Catalysed by threonine dehydratase: 132556831; L-serine/L-threonine ammonia-lyase: 132549547.
3-Methyl-2-oxobutanoic acid + Acetyl-CoA => alpha-Isopropylmalate. alpha-Isopropylmalate + CoA <=> Acetyl-CoA + 3-Methyl-2-oxobutanoic acid + H2O (R01213, EC 2.3.3.13). Catalysed by 2-isopropylmalate synthase: 132564566, 132564567.
